A KEGG organism pathway
Organism: Leptospira gorisiae (Prokaryotes > Bacteria > Spirochaetota > Leptospira)
Genes are placed on KEGG's reference pathway by orthology. The organism may not use every step.
Only part of this genome's gene assignments is listed here.

Reaction sequence 1 (genes listed for only part of it):
(1) Pyruvate => (S)-2-Acetolactate. (S)-2-Acetolactate + CO2 <=> 2 Pyruvate (R00226, EC 2.2.1.6). Catalysed by acetolactate synthase I/II/III large subunit: ilvB (AB3N59_04255), ilvB (AB3N59_10975); acetolactate synthase I/III small subunit: ilvN (AB3N59_10970).
(2) (S)-2-Acetolactate <=> 3-Hydroxy-3-methyl-2-oxobutanoic acid (R05071, EC 1.1.1.86). Catalysed by ketol-acid reductoisomerase: ilvC (AB3N59_17690).
(3) 3-Hydroxy-3-methyl-2-oxobutanoic acid <=> (R)-2,3-Dihydroxy-3-methylbutanoate. (R)-2,3-Dihydroxy-3-methylbutanoate + NADP+ <=> 3-Hydroxy-3-methyl-2-oxobutanoic acid + NADPH + H+ (R04440, EC 1.1.1.86). Catalysed by ketol-acid reductoisomerase: ilvC.
Alternative to steps 2-3: (S)-2-Acetolactate => (R)-2,3-Dihydroxy-3-methylbutanoate. (R)-2,3-Dihydroxy-3-methylbutanoate + NADP+ <=> (S)-2-Acetolactate + NADPH + H+ (R04439, EC 1.1.1.86). Catalysed by ketol-acid reductoisomerase: ilvC.
(4) (R)-2,3-Dihydroxy-3-methylbutanoate => 3-Methyl-2-oxobutanoic acid. (R)-2,3-Dihydroxy-3-methylbutanoate <=> 3-Methyl-2-oxobutanoic acid + H2O (R04441, EC 4.2.1.9). Catalysed by dihydroxy-acid dehydratase: ilvD (AB3N59_11785).
(5) 3-Methyl-2-oxobutanoic acid => L-Valine. Reaction R01214.
(6) New starting compound: 2-Oxobutanoate => (S)-2-Aceto-2-hydroxybutanoate. Pyruvate + 2-Oxobutanoate <=> (S)-2-Aceto-2-hydroxybutanoate + CO2 (R08648, EC 2.2.1.6). Catalysed by acetolactate synthase I/II/III large subunit: ilvB; acetolactate synthase I/III small subunit: ilvN.
(7) (S)-2-Aceto-2-hydroxybutanoate <=> (R)-3-Hydroxy-3-methyl-2-oxopentanoate (R05069, EC 1.1.1.86). Catalysed by ketol-acid reductoisomerase: ilvC.
(8) (R)-3-Hydroxy-3-methyl-2-oxopentanoate <=> (R)-2,3-Dihydroxy-3-methylpentanoate. (R)-2,3-Dihydroxy-3-methylpentanoate + NADP+ <=> (R)-3-Hydroxy-3-methyl-2-oxopentanoate + NADPH + H+ (R05068, EC 1.1.1.86). Catalysed by ketol-acid reductoisomerase: ilvC.
(9) (R)-2,3-Dihydroxy-3-methylpentanoate => (S)-3-Methyl-2-oxopentanoic acid. (R)-2,3-Dihydroxy-3-methylpentanoate <=> (S)-3-Methyl-2-oxopentanoic acid + H2O (R05070, EC 4.2.1.9). Catalysed by dihydroxy-acid dehydratase: ilvD.
(10) (S)-3-Methyl-2-oxopentanoic acid => L-Isoleucine. Reaction R02199.

Reaction sequence 2 (genes listed for only part of it):
(1) Pyruvate => (R)-2-Methylmalate. Reaction R07399.
(2) (R)-2-Methylmalate => 2-Methylmaleate. (R)-2-Methylmalate <=> 2-Methylmaleate + H2O (R03896, EC 4.2.1.35). Catalysed by 3-isopropylmalate/(R)-2-methylmalate dehydratase large subunit: leuC (AB3N59_08670); 3-isopropylmalate/(R)-2-methylmalate dehydratase small subunit: leuD (AB3N59_08675).
(3) 2-Methylmaleate => D-erythro-3-Methylmalate. 2-Methylmaleate + H2O <=> D-erythro-3-Methylmalate (R03898, EC 4.2.1.35). Catalysed by 3-isopropylmalate/(R)-2-methylmalate dehydratase large subunit: leuC; 3-isopropylmalate/(R)-2-methylmalate dehydratase small subunit: leuD.
(4) D-erythro-3-Methylmalate => 2-Oxobutanoate. 2-Oxobutanoate + CO2 + NADH + H+ <=> D-erythro-3-Methylmalate + NAD+ (R00994, EC 1.1.1.85). Catalysed by 3-isopropylmalate dehydrogenase: leuB (AB3N59_08935).

Reaction sequence 3 (genes listed for only part of it):
(1) 3-Methyl-2-oxobutanoic acid + Acetyl-CoA => alpha-Isopropylmalate. Reaction R01213.
(2) alpha-Isopropylmalate <=> (2R,3S)-3-Isopropylmalate. alpha-Isopropylmalate <=> 2-Isopropylmaleate + H2O (R03968, EC 4.2.1.33). Catalysed by 3-isopropylmalate/(R)-2-methylmalate dehydratase large subunit: leuC; 3-isopropylmalate/(R)-2-methylmalate dehydratase small subunit: leuD. Then: (2R,3S)-3-Isopropylmalate <=> 2-Isopropylmaleate + H2O (R04001, EC 4.2.1.33). Catalysed by 3-isopropylmalate/(R)-2-methylmalate dehydratase large subunit: leuC; 3-isopropylmalate/(R)-2-methylmalate dehydratase small subunit: leuD.
(3) (2R,3S)-3-Isopropylmalate => 4-Methyl-2-oxopentanoate. (2R,3S)-3-Isopropylmalate + NAD+ <=> (2S)-2-Isopropyl-3-oxosuccinate + NADH + H+ (R04426, EC 1.1.1.85). Catalysed by 3-isopropylmalate dehydrogenase: leuB. Then: 4-Methyl-2-oxopentanoate + CO2 <=> (2S)-2-Isopropyl-3-oxosuccinate (R01652). Non-enzymatic.

This pathway is Valine, leucine and isoleucine biosynthesis - Leptospira gorisiae.
KEGG pathway lgor00290
Class: Metabolism > Amino acid metabolism

Modules complete in this genome:
Valine/isoleucine biosynthesis, pyruvate => valine / 2-oxobutanoate => isoleucine (M00019)
Isoleucine biosynthesis, pyruvate => 2-oxobutanoate (M00535)
Leucine biosynthesis, 2-oxoisovalerate => 2-oxoisocaproate (M00432)
